Organism: Oppiella nova. Proteins placed by automatic annotation (unreviewed entries).

Member: aconitate hydratase (EC 4.2.1.3); 2-methylisocitrate dehydratase (EC 4.2.1.99). Genes: ONB1V03_LOCUS181 (A0A7R9L7B7)
  citrate = D-threo-isocitrate [RHEA:10336]
  (2S,3R)-3-hydroxybutane-1,2,3-tricarboxylate = 2-methyl-cis-aconitate + H2O [RHEA:17941]

Pathway: propanoate degradation (organic acid metabolism) in Oppiella nova.
